MapMan bin: protein > synthesis > ribosomal RNA;protein
Species: Chlamydomonas reinhardtii
Database: MapMan bin assignment (MapMan 3, JGI v5.5)
Parent bin: protein > synthesis
Child terms with annotated genes: protein > synthesis > ribosomal RNA;protein > synthesis (1)

protein > synthesis > ribosomal RNA;protein > synthesis (1):
- CHLRE_12g529500v5 (uncharacterized protein)
